# Peroxisome - Proteiniphilum saccharofermentans
KEGG pathway psac04146
Organism: Proteiniphilum saccharofermentans (Prokaryotes > Bacteria > Bacteroidota > Proteiniphilum)
Projected from a reference pathway through KEGG orthologs, so not all of it need apply to this organism.
Class: Cellular Processes > Transport and catabolism

## Genes
icd (PSM36_0888): Isocitrate dehydrogenase [NADP] [K00031; EC 1.1.1.42]
PSM36_0890: Isocitrate dehydrogenase [NADP], chloroplastic [K00031; EC 1.1.1.42]
PSM36_1515: Long-chain acyl-CoA synthetase [K01897; EC 6.2.1.3]
PSM36_1557: Long-chain acyl-CoA synthetase [K01897; EC 6.2.1.3]
PSM36_1670: Acyl-CoA synthetase [K01897; EC 6.2.1.3]
PSM36_3299: putative long-chain-fatty-acid-CoA ligase [K01897; EC 6.2.1.3]
katA (PSM36_2803): Catalase [K03781; EC 1.11.1.6]
sodB (PSM36_0395): Superoxide dismutase [K04564; EC 1.15.1.1]
sodA (PSM36_1276): Superoxide dismutase [K04564; EC 1.15.1.1]
